# Protein homeostasis > ubiquitin-proteasome system > 26S proteasome > 20S core particle > beta-type components > component beta type-6

Organism: Triticum turgidum
Source: MapMan bin assignment (PLAZA 5.0)

Genes assigned to this bin (2):
- TRITD5Bv1G159280
- TRITD5Av1G167470

Identifier: 19.2.5.1.2.6
Parent bin: Protein homeostasis > ubiquitin-proteasome system > 26S proteasome > 20S core particle > beta-type components
